# Carbon fixation pathways in prokaryotes - Candidatus Thioglobus sp. NP1
KEGG pathway thin00720
Organism: Candidatus Thioglobus sp. NP1 (Prokaryotes > Bacteria > other Gammaproteobacteria > Thioglobus)
Derived from the reference map by orthology, which does not show that the pathway is active here.
Class: Metabolism > Energy metabolism

Carbon fixation is an important pathway for autotrophs living in various environments. Plants and cyanobacteria fix CO2 as organic compounds using solar energy mainly by the reductive pentose phosphate cycle (also called Calvin cycle, Calvin-Benson cycle, or Calvin-Benson-Bassham cycle). There are, at least, five additional carbon fixation pathways known to exist in autotrophic bacteria and archaea, which differ in reducing compounds, energy source, and oxygen sensitivity of enzymes. (i) The reductive citric acid cycle (Arnon-Buchanan cycle) is found in microaerophiles and anaerobes, such as green sulfur bacteria. In one complete turn of this cycle, four molecules of CO2 are fixed by the enzymes that are sensitive to oxygen, resulting in the production of one molecule of oxaloacetate, which is itself an intermediate of the cycle. (ii) The reductive acetyl-CoA pathway (Wood-Ljungdahl pathway) is found in strictly anaerobic bacteria and archaea (Proteobacteria, Planctomycetes, Spirochaetes, and Euryarchaeota), some of which are methane-forming. A bifunctional enzyme, carbon monoxide dehydrogenase/acetyl-CoA synthase, catalyzes the reactions from CO2 to CO and from CO2 to a methyl group, and then to generate acetyl-CoA. (iii) The 3-hydroxypropionate bicycle is found in some green non-sulphur bacteria of the family Chloroflexaceae. In one complete turn of this bicycle, three molecules of bicarbonate are converted into one molecule of pyruvate. In addition, this bicycle provides the secondary benefit of useful intermediates for biosynthesis: acetyl-CoA, glyoxylate, and succinyl-CoA. (iv) The hydroxypropionate-hydroxybutyrate cycle is found in aerobic Crenarchaeota, Acidianus, Metallosphaera, and Sulfolobales. Some of the intermediates and the carboxylation reactions are the same as in the 3-hydroxypropionate bicycle. One complete turn of this cycle generates two molecules of acetyl-CoA, one of which is reutilized in the the cycle and the other is removed for cell material biosynthesis. (v) The dicarboxylate-hydroxybutyrate cycle was named after its intermediates: succinate (a kind of dicarboxylate) and hydroxybutyrate. This cycle has been found only in Ignicoccus hospitals, a strictly anaerobic hyperthermophilic archaea. Recent genome study suggests that this cycle may exist in Desulfurococcales (to which Ignicoccus belongs) and Thermoproteales (a taxon close to the origin of archaea). The first half of the cycle, from acetyl-CoA to succinate-CoA, corresponds to the reductive citric acid cycle and the latter half of the cycle, from succinate-CoA to two molecules of acetyl-CoA, corresponds to the hydroxypropionate-hydroxybutyrate cycle.

## Reductive citrate cycle (Arnon-Buchanan cycle) (module M00173, partly present)
1) Acetyl-CoA => Pyruvate. Reaction R01196 or R10866. No gene is listed for this step.
2) Pyruvate => Phosphoenolpyruvate. ATP + Pyruvate + H2O <=> AMP + Phosphoenolpyruvate + Orthophosphate (R00199, EC 2.7.9.2). Catalysed by pyruvate, water dikinase: CRN91_02095.
3) Phosphoenolpyruvate => Oxaloacetate. Reaction R00345. No gene is listed for this step.
4) Oxaloacetate => (S)-Malate. (S)-Malate + NAD+ <=> Oxaloacetate + NADH + H+ (R00342, EC 1.1.1.37). Catalysed by malate dehydrogenase: CRN91_07910.
5) (S)-Malate <=> Fumarate. (S)-Malate <=> Fumarate + H2O (R01082, EC 4.2.1.2). Catalysed by fumarate hydratase, class I: CRN91_07780.
6) Fumarate <=> Succinate. Quinone + Succinate <=> Hydroquinone + Fumarate (R02164, EC 1.3.5.1). Catalysed by succinate dehydrogenase flavoprotein subunit: sdhA (CRN91_07920); succinate dehydrogenase iron-sulfur subunit: CRN91_07915; succinate dehydrogenase cytochrome b subunit: CRN91_07925.
7) Succinate => Succinyl-CoA. ATP + Succinate + CoA <=> ADP + Orthophosphate + Succinyl-CoA (R00405, EC 6.2.1.5). Catalysed by succinyl-CoA synthetase alpha subunit: CRN91_00330; succinyl-CoA synthetase beta subunit: CRN91_00325.
8) Succinyl-CoA => 2-Oxoglutarate. Reaction R01197. No gene is listed for this step.
9) 2-Oxoglutarate => Isocitrate. Isocitrate + NADP+ <=> 2-Oxoglutarate + CO2 + NADPH + H+ (R00267, EC 1.1.1.42). Catalysed by isocitrate dehydrogenase: CRN91_07050.
10) Isocitrate => cis-Aconitate. Isocitrate <=> cis-Aconitate + H2O (R01900, EC 4.2.1.3). Catalysed by aconitate hydratase 2 / 2-methylisocitrate dehydratase: acnB (CRN91_02530).
11) cis-Aconitate => Citrate. Citrate <=> cis-Aconitate + H2O (R01325, EC 4.2.1.3). Catalysed by aconitate hydratase 2 / 2-methylisocitrate dehydratase: acnB.
12) Citrate => (3S)-Citryl-CoA. Reaction R01322. No gene is listed for this step.
13) (3S)-Citryl-CoA => Oxaloacetate + Acetyl-CoA. Reaction R00354. No gene is listed for this step.

## Further reactions
  Acetyl-CoA => Malonyl-CoA. ATP + Acetyl-CoA + HCO3- <=> ADP + Orthophosphate + Malonyl-CoA (R00742, EC 6.4.1.2). Catalysed by acetyl-CoA carboxylase, biotin carboxylase subunit: accC (CRN91_01195); acetyl-CoA carboxylase carboxyl transferase subunit alpha: CRN91_00535; acetyl-CoA carboxylase carboxyl transferase subunit beta: CRN91_02245; acetyl-CoA carboxylase biotin carboxyl carrier protein: accB (CRN91_01190).
  Acetoacetyl-CoA => Acetyl-CoA. 2 Acetyl-CoA <=> CoA + Acetoacetyl-CoA (R00238, EC 2.3.1.9). Catalysed by acetyl-CoA C-acetyltransferase: CRN91_07035.
  Formate + Tetrahydrofolate => 10-Formyltetrahydrofolate. Tetrahydrofolate + Formate + ATP <=> ADP + Orthophosphate + 10-Formyltetrahydrofolate (R00943, EC 6.3.4.3). Catalysed by formate--tetrahydrofolate ligase: CRN91_02070.
  10-Formyltetrahydrofolate => 5,10-Methenyltetrahydrofolate. 5,10-Methenyltetrahydrofolate + H2O <=> 10-Formyltetrahydrofolate + H+ (R01655, EC 3.5.4.9). Catalysed by methylenetetrahydrofolate dehydrogenase (NADP+) / methenyltetrahydrofolate cyclohydrolase: CRN91_03655.
  5,10-Methenyltetrahydrofolate => 5,10-Methylenetetrahydrofolate. 5,10-Methylenetetrahydrofolate + NADP+ <=> 5,10-Methenyltetrahydrofolate + NADPH (R01220, EC 1.5.1.5). Catalysed by methylenetetrahydrofolate dehydrogenase (NADP+) / methenyltetrahydrofolate cyclohydrolase: CRN91_03655.
  5,10-Methylenetetrahydrofolate => 5-Methyltetrahydrofolate. 5-Methyltetrahydrofolate + NAD+ <=> 5,10-Methylenetetrahydrofolate + NADH + H+ (R07168, EC 1.5.1.54). Catalysed by methylenetetrahydrofolate reductase (NADH): CRN91_02045.
  Acetyl-CoA <=> Acetyl phosphate. Acetyl-CoA + Orthophosphate <=> CoA + Acetyl phosphate (R00230, EC 2.3.1.8). Catalysed by phosphate acetyltransferase: pta (CRN91_05720).
  Acetate => Acetyl-CoA. ATP + Acetate + CoA <=> AMP + Diphosphate + Acetyl-CoA (R00235, EC 6.2.1.1). Catalysed by acetyl-CoA synthetase: acs (CRN91_07140).
